# Protein homeostasis > protein quality control > ER Quality Control (ERQC) machinery > calnexin/calreticulin chaperone system > CNX-CRT cycle

Organism: Lotus japonicus
Source: MapMan bin assignment (PLAZA 5.0)

Protein homeostasis > protein quality control > ER Quality Control (ERQC) machinery > calnexin/calreticulin chaperone system > CNX-CRT cycle > lectin chaperone (CNX) (2):
- Lj1g0025318
- Lj4g0028242

Protein homeostasis > protein quality control > ER Quality Control (ERQC) machinery > calnexin/calreticulin chaperone system > CNX-CRT cycle > lectin chaperone (CRT) (3):
- Lj5g0021828
- Lj1g0019031
- Lj3g0024403

Identifier: 19.1.1.1.1
Parent bin: Protein homeostasis > protein quality control > ER Quality Control (ERQC) machinery > calnexin/calreticulin chaperone system
Child terms with annotated genes: Protein homeostasis > protein quality control > ER Quality Control (ERQC) machinery > calnexin/calreticulin chaperone system > CNX-CRT cycle > lectin chaperone (CNX) (2); Protein homeostasis > protein quality control > ER Quality Control (ERQC) machinery > calnexin/calreticulin chaperone system > CNX-CRT cycle > lectin chaperone (CRT) (3)
